Organism: Coffea canephora
Source: MapMan bin assignment (PLAZA 5.0)

Biosynthesis (4):
Cc05_g12120, Cc11_g02350, Cc04_g09710, Cc02_g38750

MapMan bin: Cell wall organisation > pectin > rhamnogalacturonan II
Identifier: 21.3.3
Parent bin: Cell wall organisation > pectin
Child terms with annotated genes: Cell wall organisation > pectin > rhamnogalacturonan II > biosynthesis (4)
